RNA processing > messenger ribonucleoprotein particle (mRNP) > mRNP export > TREX/THO mRNP trafficking complex > UAP56 helicase component
Galdieria sulphuraria, MapMan bin assignment (Mercator4 X4, Ensembl Plants 39)

Identifier: 16.9.1.1.3
Parent bin: RNA processing > messenger ribonucleoprotein particle (mRNP) > mRNP export > TREX/THO mRNP trafficking complex

Genes assigned to this bin (1):
- Gasu_04240 (ATP-dependent RNA helicase)
